Nucleotide Metabolism in Bizionia argentinensis JUB59
Subsystem of EMBL GEMs Bizionia argentinensis JUB59, a genome-scale metabolic model of Bizionia argentinensis JUB59. It holds 4 reactions and 4 genes.
The model file names no subsystems; reactions are grouped by the subsystem or pathway that their identifiers have in BiGG, VMH, KEGG or MetaCyc, so a group may be only a fragment of its pathway.

1. Adenylate kinase (Inorganic triphosphate), EC 2.7.4.3
   AMP + Inorganic triphosphate <=> ADP + Diphosphate  (cytosol)
   Genes: WP_008635983.1

2. CMP deaminase, EC 3.5.4.12
   CMP + H+ + H2O => Ammonium + UMP  (cytosol)
   Genes: WP_008636632.1

3. CTP synthase  NH3, EC 6.3.4.2
   ATP + Ammonium + UTP => ADP + CTP + 2 H+ + Phosphate  (cytosol)
   Genes: WP_008637448.1

4. 5-Methylcytosine aminohydrolase, EC 3.5.4.1
   H+ + H2O + 5-Methylcytosine <=> Ammonium + Thymine  (cytosol)
   Genes: WP_040288091.1

Genes: WP_008635983.1, WP_008636632.1, WP_008637448.1, WP_040288091.1